Organism: Oryza sativa Japonica Group
Source: MapMan bin assignment (MapMan store resource 541)

Genes assigned to this bin (2):
- LOC4339316
- LOC4327010

MapMan bin: RNA biosynthesis > transcriptional regulation > transcription factor (VOZ)
Identifier: 15.5.34
Parent bin: RNA biosynthesis > transcriptional regulation
